Organism: Lotus japonicus
Source: MapMan bin assignment (PLAZA 5.0)

Flavonol synthase (4):
Lj1g0014121 Lj1g0022037 Lj1g0005906 Lj1g0017149

MapMan bin: Secondary metabolism > phenolics > flavonoid biosynthesis > flavonols
Identifier: 9.2.2.6
Parent bin: Secondary metabolism > phenolics > flavonoid biosynthesis
Child terms with annotated genes: Secondary metabolism > phenolics > flavonoid biosynthesis > flavonols > flavonol synthase (4)
